EMBL GEMs Henriciella marina DSM 19595: Murein Recycling
Organism: Henriciella marina DSM 19595
28 reactions and 18 genes.
The model file names no subsystems; reactions are grouped by the subsystem or pathway that their identifiers have in BiGG, VMH, KEGG or MetaCyc, so a group may be only a fragment of its pathway.

1. Murein D,D-endopeptidase (murein5px4p) (periplasm)
   H2O + Two disacharide linked murein units, pentapeptide crosslinked tetrapeptide (A2pm->D-ala) (middle of chain) → Two linked disacharide pentapeptide and tetrapeptide murein units (uncrosslinked, middle of chain)  (periplasm)
   Genes: WP_083910909.1

2. Murein D,D-endopeptidase (murein4px4px4p) (periplasm)
   H2O + Three disacharide linked murein units (tetrapeptide crosslinked tetrapeptide (A2pm->D-ala) & tetrapeptide corsslinked tetrapeptide (A2pm->D-ala)) (middle of chain) → Three disacharide linked murein units (tetrapeptide crosslinked tetrapeptide (A2pm->D-ala), one uncrosslinked tetrapaptide) (middle of chain)  (periplasm)
   Genes: WP_083910909.1

3. Murein lytic transglycosylase (murein4px4p4p) (periplasm)
   Three disacharide linked murein units (tetrapeptide crosslinked tetrapeptide (A2pm->D-ala), one uncrosslinked tetrapaptide) (middle of chain) → N-Acetyl-D-glucosamine(anhydrous)N-Acetylmuramyl-tetrapeptide + Two disacharide linked murein units, tetrapeptide corsslinked tetrapeptide (A2pm->D-ala) (middle of chain)  (periplasm)
   Genes: WP_018146756.1 or WP_018148297.1 or WP_018148724.1 or WP_018148823.1

4. GlcNAc-anhMurNAc tetrapeptide transport in via proton symport (periplasm)
   N-Acetyl-D-glucosamine(anhydrous)N-Acetylmuramyl-tetrapeptide [periplasm] + H+ [periplasm] → N-Acetyl-D-glucosamine(anhydrous)N-Acetylmuramyl-tetrapeptide [cytosol] + H+ [cytosol]
   Genes: WP_018149155.1 or WP_018149256.1

5. N-Acetyl-D-glucosamine(anhydrous)N-Acetylmuramyl-tetrapeptide amidase
   N-Acetyl-D-glucosamine(anhydrous)N-Acetylmuramyl-tetrapeptide + H2O → L-alanine-D-glutamate-meso-2,6-diaminoheptanedioate-D-alanine + N-Acetyl-D-glucosamine(anhydrous)N-Acetylmuramic acid  (cytosol)
   Genes: WP_018148444.1 or WP_083911023.1

6. Tetrapeptide L,D-carboxypeptidase
   L-alanine-D-glutamate-meso-2,6-diaminoheptanedioate-D-alanine + H2O → L-alanine-D-glutamate-meso-2,6-diaminoheptanedioate + D-Alanine  (cytosol)

7. L-alanyl-gamma-D-glutamyl-meso-diaminopimelate hydrolase
   L-alanine-D-glutamate-meso-2,6-diaminoheptanedioate + H2O → Meso-2,6-Diaminoheptanedioate + L-alanine-D-glutamate  (cytosol)

8. L-alanyl-gamma-glutamate epimerase, EC 5.1.1.20
   L-alanine-D-glutamate ⇌ L-alanine-L-glutamate  (cytosol)
   Genes: WP_018147412.1

9. L-alanyl-gamma-L-glutamate peptidase, EC 3.4.13.18
   L-alanine-L-glutamate + H2O → L-Alanine + L-Glutamate  (cytosol)

10. UDP-N-acetylmuramate:L-alanyl-gamma-D-glutamyl-meso-diaminopimelate ligase
   L-alanine-D-glutamate-meso-2,6-diaminoheptanedioate + ATP + UDP-N-acetylmuramate → ADP + H+ + Phosphate + UDP-N-acetylmuramoyl-L-alanyl-D-gamma-glutamyl-meso-2,6-diaminopimelate  (cytosol)

11. N-Acetyl-D-glucosamine(anhydrous)N-Acetylmuramyl beta -1,4-N-acetylglucosaminidase
   N-Acetyl-D-glucosamine(anhydrous)N-Acetylmuramic acid + H2O → N-Acetyl-D-glucosamine + 1,6-anhydrous-N-Acetylmuramate  (cytosol)
   Genes: WP_018147053.1

12. N-acetylglucosamine kinase, EC 2.7.1.59
   N-Acetyl-D-glucosamine + ATP → N-Acetyl-D-glucosamine 6-phosphate + ADP + H+  (cytosol)

13. 1,6-anhydrous-N-Acetylmuramate kinase
   1,6-anhydrous-N-Acetylmuramate + ATP + H2O → N-acetylmuramate 6-phosphate + ADP + H+  (cytosol)
   Genes: WP_018147231.1

14. N-Acetyl-D-glucosamine(anhydrous)N-Acetylmuramyl-tetrapeptide beta -1,4-N-acetylglucosaminidase
   N-Acetyl-D-glucosamine(anhydrous)N-Acetylmuramyl-tetrapeptide + H2O → N-Acetyl-D-glucosamine + 1,6-anhydrous-N-Acetylmuramyl-tetrapeptide  (cytosol)
   Genes: WP_018147053.1

15. Anhydrous-N-Acetylmuramyl-tetrapeptide amidase
   1,6-anhydrous-N-Acetylmuramyl-tetrapeptide + H2O → L-alanine-D-glutamate-meso-2,6-diaminoheptanedioate-D-alanine + 1,6-anhydrous-N-Acetylmuramate  (cytosol)
   Genes: WP_018148444.1 or WP_083911023.1

16. Murein D,D-endopeptidase (murein4px4p) (periplasm)
   H2O + Two disacharide linked murein units, tetrapeptide corsslinked tetrapeptide (A2pm->D-ala) (middle of chain) → Two linked disacharide tetrapeptide murein units (uncrosslinked, middle of chain)  (periplasm)
   Genes: WP_083910909.1

17. Murein lytic transglycosylase (murein4p4p) (periplasm)
   Two linked disacharide tetrapeptide murein units (uncrosslinked, middle of chain) → 2 N-Acetyl-D-glucosamine(anhydrous)N-Acetylmuramyl-tetrapeptide  (periplasm)
   Genes: WP_018146756.1 or WP_018148297.1 or WP_018148724.1 or WP_018148823.1

18. Murein L,D-endopeptidase (murein3px3p) (periplasm)
   H2O + Two disacharide linked murein units, tripeptide crosslinked tripeptide (A2pm->A2pm) (middle of chain) → Two linked disacharide tripeptide murein units (uncrosslinked, middle of chain)  (periplasm)
   Genes: WP_018146508.1 or WP_018146873.1 or WP_018147303.1 or WP_018149555.1 or WP_018149556.1

19. Murein lytic transglycosylase (murein3p3p) (periplasm)
   Two linked disacharide tripeptide murein units (uncrosslinked, middle of chain) → 2 N-Acetyl-D-glucosamine(anhydrous)N-Acetylmuramyl-tripeptide  (periplasm)
   Genes: WP_018146756.1 or WP_018148297.1 or WP_018148724.1 or WP_018148823.1

20. N-Acetyl-D-glucosamine(anhydrous)N-Acetylmuramyl-tripeptide amidase (periplasm)
   N-Acetyl-D-glucosamine(anhydrous)N-Acetylmuramyl-tripeptide + H2O → L-alanine-D-glutamate-meso-2,6-diaminoheptanedioate + N-Acetyl-D-glucosamine(anhydrous)N-Acetylmuramic acid  (periplasm)
   Genes: WP_018147307.1 or WP_083911023.1

21. Tripeptide (LalaDgluMdap) transport via ABC system (periplasm)
   ATP [cytosol] + H2O [cytosol] + L-alanine-D-glutamate-meso-2,6-diaminoheptanedioate [periplasm] → L-alanine-D-glutamate-meso-2,6-diaminoheptanedioate [cytosol] + ADP [cytosol] + H+ [cytosol] + Phosphate [cytosol]

22. GlcNAc-anhMurNAc transport in via proton symport (periplasm)
   N-Acetyl-D-glucosamine(anhydrous)N-Acetylmuramic acid [periplasm] + H+ [periplasm] → N-Acetyl-D-glucosamine(anhydrous)N-Acetylmuramic acid [cytosol] + H+ [cytosol]
   Genes: WP_018149155.1 or WP_018149256.1

23. GlcNAc-anhMurNAc tripeptide transport in via proton symport (periplasm)
   N-Acetyl-D-glucosamine(anhydrous)N-Acetylmuramyl-tripeptide [periplasm] + H+ [periplasm] → N-Acetyl-D-glucosamine(anhydrous)N-Acetylmuramyl-tripeptide [cytosol] + H+ [cytosol]
   Genes: WP_018149155.1 or WP_018149256.1

24. N-Acetyl-D-glucosamine(anhydrous)N-Acetylmuramyl-tripeptide amidase
   N-Acetyl-D-glucosamine(anhydrous)N-Acetylmuramyl-tripeptide + H2O → L-alanine-D-glutamate-meso-2,6-diaminoheptanedioate + N-Acetyl-D-glucosamine(anhydrous)N-Acetylmuramic acid  (cytosol)
   Genes: WP_018148444.1 or WP_083911023.1

25. N-Acetyl-D-glucosamine(anhydrous)N-Acetylmuramyl-tripeptide beta -1,4-N-acetylglucosaminidase
   N-Acetyl-D-glucosamine(anhydrous)N-Acetylmuramyl-tripeptide + H2O → N-Acetyl-D-glucosamine + 1,6-anhydrous-N-Acetylmuramyl-tripeptide  (cytosol)
   Genes: WP_018147053.1

26. Anhydrous-N-Acetylmuramyl-tripeptide amidase
   1,6-anhydrous-N-Acetylmuramyl-tripeptide + H2O → L-alanine-D-glutamate-meso-2,6-diaminoheptanedioate + 1,6-anhydrous-N-Acetylmuramate  (cytosol)
   Genes: WP_018148444.1 or WP_083911023.1

27. Murein L,D-endopeptidase (murein5px3p) (periplasm)
   H2O + Two disacharide linked murein units, pentapeptide corsslinked tripeptide (A2pm->A2pm) (middle of chain) → Two linked disacharide pentapeptide and tripeptide murein units (uncrosslinked, middle of chain)  (periplasm)
   Genes: WP_018146508.1 or WP_018146873.1 or WP_018147303.1 or WP_018149555.1 or WP_018149556.1

28. Murein lytic transglycosylase (murein4p3p) (periplasm)
   Two linked disacharide tetrapeptide and tripeptide murein units (uncrosslinked, middle of chain) → N-Acetyl-D-glucosamine(anhydrous)N-Acetylmuramyl-tripeptide + N-Acetyl-D-glucosamine(anhydrous)N-Acetylmuramyl-tetrapeptide  (periplasm)
   Genes: WP_018146756.1 or WP_018148297.1 or WP_018148724.1 or WP_018148823.1

Genes: WP_018148444.1, WP_083911023.1, WP_018147307.1, WP_018147053.1, WP_018149155.1, WP_018149256.1, WP_018147412.1, WP_018147231.1, WP_083910909.1, WP_018146508.1, WP_018146873.1, WP_018147303.1, WP_018149555.1, WP_018149556.1, WP_018146756.1, WP_018148297.1, WP_018148724.1, WP_018148823.1